Viral life cycle - HIV-1 - Streptococcus didelphis
KEGG pathway sdid03250
Organism: Streptococcus didelphis (Prokaryotes > Bacteria > Bacilli > Streptococcus)
Projected from a reference pathway through KEGG orthologs, so not all of it need apply to this organism.
Only part of this genome's gene assignments is listed here.
Class: Genetic Information Processing > Information processing in viruses

Genes:
- N1495_07230: peptidylprolyl isomerase [K03767; EC 5.2.1.8]
